Path2Models BMID000000141432: Arachidonic acid metabolism
Organism: Cyanidioschyzon merolae strain 10D
3 reactions and 5 genes.
The model assigns no subsystems; reactions are grouped by the KEGG pathway of their KEGG reaction, so a group may be only a fragment of its pathway. Arrows are two-way because the pipeline did not curate directions.

- arachidonate + 1-acylglycerophosphocholine ⇌ a 1,2-diacyl-sn-glycero-3-phosphocholine + H2O in the intracellular. Phosphatidylcholine 2-acylhydrolase (EC 3.1.1.4), encoded by CYME_CMJ049C.
- H(+) + an L-amino acid + leukotriene C4 ⇌ 5-L-glutamyl amino acid + leukotriene D4 in the intracellular. (5-Glutamyl)-peptide:amino-acid 5-glutamyltransferase (EC 2.3.2.2), encoded by CYME_CMM265C or CYME_CMQ101C.
- prostaglandin H2(1-) ⇌ prostaglandin E2 in the intracellular. (5Z,13E)-(15S)-9alpha,11alpha-epidioxy-15-hydroxyprosta-5,13- dienoate E-isomerase (EC 5.3.99.3), encoded by CYME_CMH214C or CYME_CMM110C.

Genes: CYME_CMJ049C, CYME_CMM265C, CYME_CMQ101C, CYME_CMH214C, CYME_CMM110C